Phaseic acid biosynthesis

Organism: Oryza brachyantha
Source: Plant Reactome R-OBR-1119609; GO: phaseic acid biosynthetic process (GO:0010379)

Inferred computationally, by protein orthology, from the curated rice pathway; names of forms and residue numbers follow that pathway's proteins.

Parent pathway: Secondary metabolism

Steps:

1. (+)-abscisic acid 8'-hydroxylase
Inputs: ABA + NADPH + H+ + O2
Outputs: 8'-hydroxyabscisate + NADP+ + H2O
Takes place in: cytosol
Enzyme or catalyst: (+)-abscisic acid 8'-hydroxylase, (+)-abscisic acid 8'-hydroxylase activity (EC 1.14.14.137)
Where:
  ABA = (+)-abscisate
  (+)-abscisic acid 8'-hydroxylase = any of OB02G36470, OB09G19210

Participating genes (2): OB02G36470, OB09G19210